Pathway: ABC transporters - Brochothrix thermosphacta
KEGG pathway bths02010
Organism: Brochothrix thermosphacta (Prokaryotes > Bacteria > Bacilli > Brochothrix)
Genes are placed on KEGG's reference pathway by orthology. The organism may not use every step.
Class: Environmental Information Processing > Membrane transport

The ATP-binding cassette (ABC) transporters form one of the largest known protein families, and are widespread in bacteria, archaea, and eukaryotes. They couple ATP hydrolysis to active transport of a wide variety of substrates such as ions, sugars, lipids, sterols, peptides, proteins, and drugs. The structure of a prokaryotic ABC transporter usually consists of three components; typically two integral membrane proteins each having six transmembrane segments, two peripheral proteins that bind and hydrolyze ATP, and a periplasmic (or lipoprotein) substrate-binding protein. Many of the genes for the three components form operons as in fact observed in many bacterial and archaeal genomes. On the other hand, in a typical eukaryotic ABC transporter, the membrane spanning protein and the ATP-binding protein are fused, forming a multi-domain protein with the membrane-spanning domain (MSD) and the nucleotide-binding domain (NBD).

## Interactions and regulation (reference wiring, genes placed by orthology)
- Orthophosphate is linked to the complex of pstB + pstA + pstC + CNY62_04160 [pstS] (relation type not given).
- L-Glutamine is linked to the complex of CNY62_03110 [glnQ] + CNY62_03115 [glnH] (relation type not given).
- Teichoic acid is linked to the complex of CNY62_01045 [tagH] + CNY62_01050 [tagG] (relation type not given).
- L-Aspartate/L-Glutamate/L-Glutamine is linked to the complex of CNY62_12405 [peb1A] + CNY62_12395 [peb1B]/CNY62_12400 [peb1B] + CNY62_12410 [peb1C] (relation type not given).
- Hemine is linked to the complex of CNY62_08905 [hrtA] + CNY62_08900 [hrtB] (relation type not given).
- Spermidine/Putrescine is linked to the complex of CNY62_08500 [potA] + CNY62_08505 [potB] + CNY62_08510 [potC] + CNY62_08515 [potD] (relation type not given).
- Fe3+ is linked to the complex of CNY62_04850 [afuC] + CNY62_04845 [afuB] + CNY62_04855 [afuA] (relation type not given).
- L-Cystine is linked to the complex of CNY62_04925 [tcyN] + CNY62_04920 [tcyM] + CNY62_04915 [tcyL] + CNY62_04910 [tcyK] + CNY62_04905 [tcyJ] (relation type not given).
- Bacitracin is linked to the complex of CNY62_09295 [bceA] + CNY62_09300 [bceB] (relation type not given).
- L-Arginine/L-Lysine/L-Histidine is linked to the complex of CNY62_03430 [artP] + CNY62_03425 [artQ] + CNY62_03420 [artR] (relation type not given).
- Maltose/Maltodextrin is linked to CNY62_00275 [msmX]/CNY62_02945 [msmX]/CNY62_08125 [msmX] (relation type not given).
- Betaine/Choline/L-Proline is linked to the complex of CNY62_04290 [proV] + CNY62_04285 [proW] + CNY62_04280 [proX] (relation type not given).
- Betaine/Choline/L-Proline is linked to the complex of CNY62_00485 [opuA] + CNY62_00480 [opuC] (relation type not given).
- Galactose oligosaccharide/Cyclomaltodextrin/Maltodextrin is linked to the complex of CNY62_00275 [msmX]/CNY62_02945 [msmX]/CNY62_08125 [msmX] + CNY62_08135 [ganQ] + CNY62_08140 [ganP] + CNY62_08145 [cycB] (relation type not given).
- Melibiose/Raffinose/Isomaltotriose is linked to CNY62_00275 [msmX]/CNY62_02945 [msmX]/CNY62_08125 [msmX] (relation type not given).
- Mannitol/D-Sorbitol is linked to CNY62_00275 [msmX]/CNY62_02945 [msmX]/CNY62_08125 [msmX] (relation type not given).
- D-Methionine is linked to the complex of CNY62_04400 [metN]/CNY62_08205 [metN]/CNY62_08075 [metN] + CNY62_04405 [metI]/CNY62_08210 [metI]/CNY62_08080 [metI] + CNY62_04275 [metQ] group (CNY62_04275 [metQ], CNY62_04395 [metQ], CNY62_08215 [metQ], CNY62_08220 [metQ], CNY62_08085 [metQ]) (relation type not given).
- Sucrose/Maltose/alpha,alpha-Trehalose is linked to CNY62_00275 [msmX]/CNY62_02945 [msmX]/CNY62_08125 [msmX] (relation type not given).
- Aldotetraouronic acid is linked to the complex of CNY62_00300 [lplC] + CNY62_00305 [lplB] + CNY62_00295 [lplA] (relation type not given).
- Oligopeptide is linked to the complex of CNY62_04085 [oppF] + CNY62_04090 [oppD] + CNY62_04095 [oppC] + CNY62_04100 [oppB] + CNY62_04075 [oppA] group (CNY62_04075 [oppA], CNY62_04080 [oppA], CNY62_04350 [oppA], CNY62_04355 [oppA]) (relation type not given).
- Cellobiose is linked to CNY62_00275 [msmX]/CNY62_02945 [msmX]/CNY62_08125 [msmX] (relation type not given).
- alpha-1,5-L-Arabinobiose/alpha-1,5-L-Arabinotriose/alpha-1,5-L-Arabinotetraose is linked to CNY62_00275 [msmX]/CNY62_02945 [msmX]/CNY62_08125 [msmX] (relation type not given).
- Chitobiose is linked to CNY62_00275 [msmX]/CNY62_02945 [msmX]/CNY62_08125 [msmX] (relation type not given).
- Manganese is linked to the complex of CNY62_04345 [mntA] + CNY62_04340 [mntB] + CNY62_04335 [mntC] (relation type not given).
- D-Glucose/D-Mannose is linked to CNY62_00275 [msmX]/CNY62_02945 [msmX]/CNY62_08125 [msmX] (relation type not given).
- Adenosine/Inosine/Uridine is linked to the complex of CNY62_01130 [bmpA] + CNY62_01115 [nupC] + CNY62_01125 [nupA] + CNY62_01120 [nupB] (relation type not given).
- Zinc cation is linked to the complex of CNY62_07410 [znuC] + CNY62_07415 [znuB] + CNY62_05500 [znuA] (relation type not given).
- AI-2/D-Ribose/D-Xylose is linked to the complex of CNY62_01870 [rbsA] + rbsC + CNY62_01860 [rbsB] (relation type not given).
- Biotin is linked to CNY62_06695 [bioY] (relation type not given).
- Biotin is linked to the complex of CNY62_06620 [ecfT] group (CNY62_06620 [ecfT], CNY62_06680 [ecfT], CNY62_07710 [ecfT], CNY62_03165 [ecfT]) + CNY62_06610 [ecfA1] + CNY62_06695 [bioY] + CNY62_06615 [ecfA2] (relation type not given).

## Genes
- CNY62_04855: iron ABC transporter substrate-binding protein [K02012]
- CNY62_04845: iron ABC transporter permease [K02011]
- CNY62_04850: ABC transporter ATP-binding protein [K02010; EC 7.2.2.7]
- CNY62_08515: spermidine/putrescine ABC transporter substrate-binding protein [K11069]
- CNY62_08510: spermidine/putrescine ABC transporter permease PotC [K11070]
- CNY62_08505: spermidine/putrescine ABC transporter permease [K11071]
- CNY62_08500: ABC transporter ATP-binding protein [K11072; EC 7.6.2.11]
- CNY62_04280: glycine/betaine ABC transporter [K02002]
- CNY62_04285: glycine/betaine ABC transporter [K02001]
- CNY62_04290: glycine betaine/L-proline ABC transporter ATP-binding protein [K02000; EC 7.6.2.9]
- CNY62_00480: glycine/betaine ABC transporter permease [K05845]
- CNY62_00485: ABC transporter ATP-binding protein [K05847; EC 7.6.2.9]
- CNY62_00275: ABC transporter ATP-binding protein [K10112; EC 7.5.2.-]
- CNY62_02945: sugar ABC transporter ATP-binding protein [K10112; EC 7.5.2.-]
- CNY62_08125: ABC transporter ATP-binding protein [K10112; EC 7.5.2.-]
- CNY62_08145: sugar ABC transporter substrate-binding protein [K15770]
- CNY62_08140: sugar ABC transporter permease [K15771]
- CNY62_08135: sugar ABC transporter permease [K15772]
- CNY62_00295: sugar ABC transporter substrate-binding protein [K17318]
- CNY62_00305: sugar ABC transporter permease [K17319]
- CNY62_00300: carbohydrate ABC transporter permease [K17320]
- CNY62_01130: BMP family ABC transporter substrate-binding protein [K07335]
- CNY62_01120: ABC transporter permease [K23535]
- CNY62_01115: ABC transporter permease [K23536]
- CNY62_01125: heme ABC transporter ATP-binding protein [K23537]
- CNY62_01860: D-ribose ABC transporter substrate-binding protein [K10439]
- rbsC (CNY62_01865): ribose ABC transporter permease [K10440]
- CNY62_01870: sugar ABC transporter ATP-binding protein [K10441; EC 7.5.2.7]
- CNY62_01875: D-ribose pyranase [K06726; EC 5.4.99.62]
- CNY62_04160: phosphate ABC transporter substrate-binding protein [K02040]
- pstC (CNY62_07115): phosphate ABC transporter permease subunit PstC [K02037]
- pstA (CNY62_07120): phosphate ABC transporter, permease protein PstA [K02038]
- pstB (CNY62_07125): phosphate ABC transporter ATP-binding protein [K02036; EC 7.3.2.1]
- pstB (CNY62_07130): phosphate ABC transporter ATP-binding protein [K02036; EC 7.3.2.1]
- CNY62_03115: glutamine ABC transporter substrate-binding protein GlnH [K10036]
- CNY62_03110: amino acid ABC transporter ATP-binding protein [K10038; EC 7.4.2.1]
- CNY62_12405: glutamine ABC transporter substrate-binding protein [K10039]
- CNY62_12395: amino acid ABC transporter permease [K10040]
- CNY62_12400: amino acid ABC transporter permease [K10040]
- CNY62_12410: amino acid ABC transporter ATP-binding protein [K10041; EC 7.4.2.1]
- CNY62_04905: amino acid ABC transporter substrate-binding protein [K16956]
- CNY62_04910: amino acid ABC transporter substrate-binding protein [K16957]
- CNY62_04915: amino acid ABC transporter permease [K16958]
- CNY62_04920: amino acid ABC transporter permease [K16959]
- CNY62_04925: amino acid ABC transporter ATP-binding protein [K16960; EC 7.4.2.1]
- CNY62_03430: ABC transporter substrate-binding protein [K23059]
- CNY62_03425: amino acid ABC transporter permease [K17077]
- CNY62_03420: amino acid ABC transporter ATP-binding protein [K23060; EC 7.4.2.1]
- CNY62_04275: hypothetical protein [K02073]
- CNY62_04395: metal ABC transporter substrate-binding protein [K02073]
- CNY62_08215: methionine ABC transporter substrate-binding protein [K02073]
- CNY62_08220: methionine ABC transporter substrate-binding protein [K02073]
- CNY62_08085: hypothetical protein [K02073]
- CNY62_04405: ABC transporter permease [K02072]
- CNY62_08210: ABC transporter permease [K02072]
- CNY62_08080: ABC transporter permease [K02072]
- CNY62_04400: methionine ABC transporter ATP-binding protein [K02071]
- CNY62_08205: methionine ABC transporter ATP-binding protein [K02071]
- CNY62_08075: metal ABC transporter ATP-binding protein [K02071]
- CNY62_04075: peptide ABC transporter substrate-binding protein [K15580]
- CNY62_04080: peptide ABC transporter substrate-binding protein [K15580]
- CNY62_04350: peptide ABC transporter substrate-binding protein [K15580]
- CNY62_04355: peptide ABC transporter substrate-binding protein [K15580]
- CNY62_04100: ABC transporter permease [K15581]
- CNY62_04095: ABC transporter permease [K15582]
- CNY62_04090: ABC transporter ATP-binding protein [K15583]
- CNY62_04085: ABC transporter ATP-binding protein [K10823]
- CNY62_04335: metal ABC transporter substrate-binding protein [K19975]
- CNY62_04340: metal ABC transporter permease [K19976]
- CNY62_04345: manganese ABC transporter ATP-binding protein [K19973; EC 7.2.2.5]
- CNY62_05500: zinc ABC transporter substrate-binding protein [K09815]
- CNY62_07415: metal ABC transporter permease [K09816]
- CNY62_07410: zinc ABC transporter ATP-binding protein [K09817; EC 7.2.2.20]
- CNY62_06695: biotin transporter BioY [K03523]
- CNY62_06620: energy-coupling factor transporter transmembrane protein EcfT [K16785]
- CNY62_06680: energy-coupling factor transporter transmembrane protein EcfT [K16785]
- CNY62_07710: ABC transporter permease [K16785]
- CNY62_03165: energy-coupling factor transporter transmembrane protein EcfT [K16785]
- CNY62_06610: energy-coupling factor transporter ATPase [K16786; EC 7.-.-.-]
- CNY62_06615: energy-coupling factor ABC transporter ATP-binding protein [K16787; EC 7.-.-.-]
- CNY62_01050: Teichoic acid translocation permease TagG [K09692]
- CNY62_01045: teichoic acid ABC transporter ATP-binding protein [K09693; EC 7.5.2.4]
- CNY62_08900: ABC transporter permease [K09813]
- CNY62_08905: ABC transporter ATP-binding protein [K09814; EC 7.6.2.-]
- CNY62_09300: ABC transporter permease [K11632]
- CNY62_09295: ABC transporter ATP-binding protein [K11631]
- CNY62_12000: ABC transporter permease [K20460]
- CNY62_12005: hypothetical protein [K20461]
- CNY62_11995: ABC transporter ATP-binding protein [K20459]
- CNY62_07080: ABC transporter permease [K09811]
- ftsE (CNY62_07075): cell division ATP-binding protein FtsE [K09812]
- CNY62_04610: hypothetical protein [K16919]
- CNY62_04605: ABC transporter ATP-binding protein [K16921]
- CNY62_12725: multidrug ABC transporter permease/ATP-binding protein [K18889]
- CNY62_12720: ABC transporter ATP-binding protein [K18890]
- CNY62_03795: ABC transporter ATP-binding protein [K18887]
- CNY62_03790: ABC transporter ATP-binding protein [K18888]
- cydC (CNY62_06030): thiol reductant ABC exporter subunit CydC [K16012]
- cydD (CNY62_06025): thiol reductant ABC exporter subunit CydD [K16013]
- CNY62_12545: elongation factor 3 [K18231]
